Arginine biosynthesis in Sinirhodobacter HNIBRBA609

Genome GCF_027594485.1 (Alphaproteobacteria); 11 of 12 orthologous groups present.

- ArgJ, Glutamate N-acetyltransferase (ornithine transacetylase) (COG1364; EC 2.3.1.1;EC 2.3.1.35): O5O51_RS15045 (WP_260014897.1, 466 aa)
- ArgB, N-acetylglutamate kinase (COG0548; EC 2.7.2.8): O5O51_RS02970 (WP_218630909.1, 292 aa)
- ArgC, N-acetyl-gamma-glutamylphosphate reductase (COG0002; EC 1.2.1.38): O5O51_RS12465 (WP_263846791.1, 342 aa)
- ArgD, Acetylornithine aminotransferase (COG0160; EC 2.6.1.11): O5O51_RS01815 (WP_301654479.1, 427 aa), O5O51_RS13625 (WP_301654067.1, 421 aa)
- ArgD, Acetylornithine aminotransferase (COG4992; EC 2.6.1.11;EC 2.6.1.17): O5O51_RS13755 (WP_301654079.1, 393 aa)
- ArgE, Acetylornithine deacetylase (COG0624; EC 3.5.1.16): O5O51_RS02560 (WP_301654549.1, 379 aa), O5O51_RS03970 (WP_301654679.1, 416 aa), O5O51_RS04120 (WP_301654690.1, 384 aa), O5O51_RS09055 (WP_301653579.1, 457 aa), O5O51_RS12545 (WP_301653963.1, 426 aa)
- CarA, Carbamoylphosphate synthase small subunit (COG0505; EC 6.3.5.5): O5O51_RS11100 (WP_263848142.1, 388 aa)
- CarB, Carbamoylphosphate synthase large subunit (COG0458; EC 6.3.5.5): O5O51_RS12125 (WP_263846831.1, 1110 aa)
- ArgF, Ornithine carbamoyltransferase (COG0078; EC 2.1.3.3): O5O51_RS13750 (WP_260012879.1, 308 aa)
- ArgG, Argininosuccinate synthase (COG0137; EC 6.3.4.5): O5O51_RS15160 (WP_218630347.1, 408 aa)
- ArgH, Argininosuccinate lyase (COG0165; EC 4.3.2.1): O5O51_RS01675 (WP_301654464.1, 466 aa)
Not found in this genome: ArgA (COG1246)
